A KEGG organism pathway
Organism: Thermoanaerobacterium saccharolyticum (Prokaryotes > Bacteria > Clostridia > Thermoanaerobacterium)
Derived from the reference map by orthology, which does not show that the pathway is active here.

## Genes
Tsac_2609: 8-oxoguanine DNA glycosylase domain-containing protein [K03660; EC 3.2.2.-, 4.2.99.18]
Tsac_2493: endonuclease III [K10773; EC 3.2.2.-, 4.2.99.18]
Tsac_0635: methyladenine glycosylase [K01246; EC 3.2.2.20]
Tsac_0633: phage SPO1 DNA polymerase-related protein [K21929; EC 3.2.2.27]
Tsac_1411: endonuclease 4 [K01151; EC 3.1.21.2]
Tsac_1694: single-stranded-DNA-specific exonuclease RecJ [K07462; EC 3.1.-.-]
Tsac_2561: DNA ligase [K01972; EC 6.5.1.2]

This pathway is Base excision repair - Thermoanaerobacterium saccharolyticum.
KEGG pathway tsh03410
Class: Genetic Information Processing > Replication and repair

Base excision repair (BER) is the predominant DNA damage repair pathway for the processing of small base lesions, derived from oxidation and alkylation damages. BER is normally defined as DNA repair initiated by lesion-specific DNA glycosylases and completed by either of the two sub-pathways: short-patch BER where only one nucleotide is replaced and long-patch BER where 2-13 nucleotides are replaced. Each sub-pathway of BER relies on the formation of protein complexes that assemble at the site of the DNA lesion and facilitate repair in a coordinated fashion. This process of complex formation appears to provide an increase in specificity and efficiency to the BER pathway, thereby facilitating the maintenance of genome integrity by preventing the accumulation of highly toxic repair intermediates.
